KDO(2)-lipid A biosynthesis in Methylophaga frappieri

Class: Glycolipid biosynthesis. Proteins placed by automatic annotation (unreviewed entries).

Sub-pathway: KDO(2)-lipid A from CMP-3-deoxy-D-manno-octulosonate and lipid IV(A)
Step 3 of 4: Kdo2-lipid IVA acyltransferase (EC 2.3.1.241). Genes: lpxL (Q7C_1610, I1YIL6)
  an alpha-Kdo-(2->4)-alpha-Kdo-(2->6)-lipid IVA + a fatty acyl-[ACP] = an alpha-Kdo-(2->4)-alpha-Kdo-(2->6)-(acyl)-lipid IVA + holo-[ACP] [RHEA:69396]

Not placed at a step:
Other members. Genes: acpP (Q7C_2683, I1YLL0)
